Organism: Mycolicibacterium neworleansense. Proteins placed by automatic annotation (unreviewed entries).

Sub-pathway: CoA from (R)-pantothenate
Step 1 of 5: pantothenate kinase (EC 2.7.1.33). Genes: coaA (BN2156_05229, A0A0H5RWP9), coaX (BN2156_06079, A0A0H5SCB9)
  (R)-pantothenate + ATP = (R)-4'-phosphopantothenate + ADP + H(+) [RHEA:16373]
Step 3 of 5: phosphopantothenoylcysteine decarboxylase (EC 4.1.1.36); phosphopantothenate--cysteine ligase (CTP) (EC 6.3.2.5). Genes: coaBC (BN2156_01495, A0A0H5RKH3)
  N-[(R)-4-phosphopantothenoyl]-L-cysteine + H(+) = (R)-4'-phosphopantetheine + CO2 [RHEA:16793]
  (R)-4'-phosphopantothenate + L-cysteine + CTP = N-[(R)-4-phosphopantothenoyl]-L-cysteine + CMP + diphosphate + H(+) [RHEA:19397]
Step 4 of 5: pantetheine-phosphate adenylyltransferase (EC 2.7.7.3). Genes: coaD (BN2156_02010, A0A0H5RNU7)
  (R)-4'-phosphopantetheine + ATP + H(+) = 3'-dephospho-CoA + diphosphate [RHEA:19801]
Step 5 of 5: dephospho-CoA kinase (EC 2.7.1.24). Genes: coaE (BN2156_00789, A0A0H5RJM1)
  3'-dephospho-CoA + ATP = ADP + CoA + H(+) [RHEA:18245]

Pathway: coenzyme A biosynthesis (cofactor biosynthesis) in Mycolicibacterium neworleansense.
